Organism: Chondrus crispus
Source: MapMan bin assignment (Mercator4 X4, Ensembl Plants 39)

Genes assigned to this bin (2):
- CHC_T00008735001 (lysine--tRNA ligase, cytoplasmic)
- CHC_T00008917001 (Lysyl-tRNA synthetase)

MapMan bin: Protein biosynthesis > aminoacyl-tRNA synthetase activities > lysine-tRNA ligase
Identifier: 17.2.13
Parent bin: Protein biosynthesis > aminoacyl-tRNA synthetase activities
